A KEGG organism pathway
Organism: Aspergillus fischeri (Eukaryotes > Fungi > Ascomycetes > Eurotiomycetes)
Projected from a reference pathway through KEGG orthologs, so not all of it need apply to this organism.

## Reactions
- Hydrogen cyanide => Formamide. Formamide <=> Hydrogen cyanide + H2O (R01408, EC 4.2.1.66). Catalysed by cyanide hydratase: NFIA_092920.
- Formamide => Ammonia. Formamide + H2O <=> Formate + Ammonia (R00524, EC 3.5.1.49). Catalysed by formamidase: NFIA_034390.
- alpha-Aminopropiononitrile => Alanine. alpha-Aminopropiononitrile + 2 H2O <=> Alanine + Ammonia (R03542, EC 3.5.5.1). Catalysed by nitrilase: NFIA_059410, NFIA_095380.
- gamma-Amino-gamma-cyanobutanoate => Glutamate. gamma-Amino-gamma-cyanobutanoate + 2 H2O <=> Glutamate + Ammonia (R01887, EC 3.5.5.1). Catalysed by nitrilase: NFIA_059410, NFIA_095380.
- L-Asparagine => L-Aspartate. L-Asparagine + H2O <=> L-Aspartate + Ammonia (R00485, EC 3.5.1.1). Catalysed by L-asparaginase: NFIA_021840, NFIA_081060.
- 3-Cyano-L-alanine => gamma-Glutamyl-beta-cyanoalanine. 3-Cyano-L-alanine + L-Glutamate <=> gamma-Glutamyl-beta-cyanoalanine + H2O (R03970, EC 2.3.2.2). Catalysed by gamma-glutamyltranspeptidase / glutathione hydrolase: NFIA_025700, NFIA_102780.
- 3-Aminopropiononitrile => gamma-Glutamyl-beta-aminopropiononitrile. 3-Aminopropiononitrile + L-Glutamate <=> gamma-Glutamyl-beta-aminopropiononitrile + H2O (R03971, EC 2.3.2.2). Catalysed by gamma-glutamyltranspeptidase / glutathione hydrolase: NFIA_025700, NFIA_102780.
- Dhurrin => (S)-4-Hydroxymandelonitrile. Dhurrin + H2O <=> (S)-4-Hydroxymandelonitrile + beta-D-Glucose (R10035, EC 3.2.1.21). Catalysed by beta-glucosidase: NFIA_009040, NFIA_010690, NFIA_060550, NFIA_064710; beta-glucosidase: NFIA_000750, NFIA_007920, NFIA_018950, NFIA_027390, NFIA_050080, NFIA_054350, NFIA_057590, NFIA_057910, NFIA_060370, NFIA_080070, NFIA_080180, NFIA_095760, NFIA_098520, NFIA_100430, NFIA_112660.
- Glycine <=> L-Serine. 5,10-Methylenetetrahydrofolate + Glycine + H2O <=> Tetrahydrofolate + L-Serine (R00945, EC 2.1.2.1). Catalysed by glycine hydroxymethyltransferase: NFIA_067820, NFIA_083520.
- Prunasin => Mandelonitrile. Prunasin + H2O <=> Mandelonitrile + D-Glucose (R02558, EC 3.2.1.21). Catalysed by beta-glucosidase: NFIA_009040, NFIA_010690, NFIA_060550, NFIA_064710; beta-glucosidase: NFIA_000750, NFIA_007920, NFIA_018950, NFIA_027390, NFIA_050080, NFIA_054350, NFIA_057590, NFIA_057910, NFIA_060370, NFIA_080070, NFIA_080180, NFIA_095760, NFIA_098520, NFIA_100430, NFIA_112660.
- Amygdalin => Prunasin. Prunasin + D-Glucose <=> Amygdalin + H2O (R02985, EC 3.2.1.21). Catalysed by beta-glucosidase: NFIA_009040, NFIA_010690, NFIA_060550, NFIA_064710; beta-glucosidase: NFIA_000750, NFIA_007920, NFIA_018950, NFIA_027390, NFIA_050080, NFIA_054350, NFIA_057590, NFIA_057910, NFIA_060370, NFIA_080070, NFIA_080180, NFIA_095760, NFIA_098520, NFIA_100430, NFIA_112660.
- Lotaustralin => (2R)-2-Hydroxy-2-methylbutanenitrile. Lotaustralin + H2O <=> (2R)-2-Hydroxy-2-methylbutanenitrile + beta-D-Glucose (R10039, EC 3.2.1.21). Catalysed by beta-glucosidase: NFIA_009040, NFIA_010690, NFIA_060550, NFIA_064710; beta-glucosidase: NFIA_000750, NFIA_007920, NFIA_018950, NFIA_027390, NFIA_050080, NFIA_054350, NFIA_057590, NFIA_057910, NFIA_060370, NFIA_080070, NFIA_080180, NFIA_095760, NFIA_098520, NFIA_100430, NFIA_112660.
- Linamarin => Acetone cyanohydrin. Linamarin + H2O <=> Acetone cyanohydrin + beta-D-Glucose (R10040, EC 3.2.1.21). Catalysed by beta-glucosidase: NFIA_009040, NFIA_010690, NFIA_060550, NFIA_064710; beta-glucosidase: NFIA_000750, NFIA_007920, NFIA_018950, NFIA_027390, NFIA_050080, NFIA_054350, NFIA_057590, NFIA_057910, NFIA_060370, NFIA_080070, NFIA_080180, NFIA_095760, NFIA_098520, NFIA_100430, NFIA_112660.

Name of this pathway: Cyanoamino acid metabolism - Aspergillus fischeri
KEGG pathway nfi00460
Class: Metabolism > Metabolism of other amino acids
